Histidine metabolism in Loktanella koreensis DSM 17925
Subsystem of EMBL GEMs Loktanella koreensis DSM 17925, a genome-scale metabolic model of Loktanella koreensis DSM 17925. It holds 12 reactions and 14 genes.
The model file names no subsystems; reactions are grouped by the subsystem or pathway that their identifiers have in BiGG, VMH, KEGG or MetaCyc, so a group may be only a fragment of its pathway.

reaction | equation | compartment | EC | gene rule | PMID
ALLTAHr: Allantoate amidinohydrolase  reversible | Allantoate + H2O <-> (-)-Ureidoglycolate + Urea | cytosol | 3.5.3.4 | - | -
NFORGLUAH: N-Formyl-L-glutamate amidohydrolase | H2O + N-Formyl-L-glutamate -> Formate + L-Glutamate + 2 H+ | cytosol | 3.5.1.68 | WP_089995806.1 | -
HSTPT: Histidinol-phosphate transaminase | L-Glutamate + 3-(Imidazol-4-yl)-2-oxopropyl phosphate -> 2-Oxoglutarate + L-Histidinol phosphate | cytosol | 2.6.1.9 | WP_089988893.1 | -
HISTP: Histidinol-phosphatase | H2O + L-Histidinol phosphate -> L-Histidinol + Phosphate | cytosol | 3.1.3.15 | WP_089993111.1 | -
HISTD: Histidinol dehydrogenase | H2O + L-Histidinol + 2 NAD+ -> 3 H+ + L-Histidine + 2 NADH | cytosol | 1.1.1.23 | WP_089989059.1 or WP_089989812.1 or WP_089997247.1 | -
PRPPS: Phosphoribosylpyrophosphate synthetase | ATP + Alpha-D-Ribose 5-phosphate <-> AMP + H+ + 5-Phospho-alpha-D-ribose 1-diphosphate | cytosol | 2.7.6.1 | WP_089989358.1 | -
ATPPRT: ATP phosphoribosyltransferase | ATP + 5-Phospho-alpha-D-ribose 1-diphosphate -> Diphosphate + 1-(5-Phosphoribosyl)-ATP | cytosol | 2.4.2.17 | WP_089993275.1 | -
PRATPP: Phosphoribosyl-ATP pyrophosphatase | H2O + 1-(5-Phosphoribosyl)-ATP -> H+ + Diphosphate + 1-(5-Phosphoribosyl)-AMP | cytosol | 3.6.1.31 | WP_089991171.1 or WP_089992631.1 | -
PRAMPC: Phosphoribosyl-AMP cyclohydrolase | H2O + 1-(5-Phosphoribosyl)-AMP -> 1-(5-Phosphoribosyl)-5-[(5-phosphoribosylamino)methylideneamino]imidazole-4-carboxamide | cytosol | 3.5.4.19 | WP_089991171.1 or WP_089992631.1 | -
PRMICI: 1-(5-phosphoribosyl)-5-[(5-phosphoribosylamino)methylideneamino)imidazole-4-carboxamide isomerase | 1-(5-Phosphoribosyl)-5-[(5-phosphoribosylamino)methylideneamino]imidazole-4-carboxamide <-> 5-[(5-phospho-1-deoxyribulos-1-ylamino)methylideneamino]-1-(5-phosphoribosyl)imidazole-4-carboxamide | cytosol | 5.3.1.16 | WP_089992622.1 | -
IG3PS: Imidazole-glycerol-3-phosphate synthase | L-Glutamine + 5-[(5-phospho-1-deoxyribulos-1-ylamino)methylideneamino]-1-(5-phosphoribosyl)imidazole-4-carboxamide -> 5-Amino-1-(5-Phospho-D-ribosyl)imidazole-4-carboxamide + D-erythro-1-(Imidazol-4-yl)glycerol 3-phosphate + L-Glutamate + H+ | cytosol | 4.1.3.- | WP_089992629.1 or (WP_089992615.1 and WP_089992629.1) | -
IGPDH: Imidazoleglycerol-phosphate dehydratase | D-erythro-1-(Imidazol-4-yl)glycerol 3-phosphate -> H2O + 3-(Imidazol-4-yl)-2-oxopropyl phosphate | cytosol | 4.2.1.19 | WP_089992612.1 | -